Trehalose biosynthesis in Sunxiuqinia elliptica

Class: Glycan biosynthesis. Proteins placed by automatic annotation (unreviewed entries).

Member: alpha,alpha-trehalose-phosphate synthase (UDP-forming) (EC 2.4.1.15). Genes: SAMN05216283_10951 (A0A1I2JS71)
  D-glucose 6-phosphate + UDP-alpha-D-glucose = alpha,alpha-trehalose 6-phosphate + UDP + H(+) [RHEA:18889]
